EMBL GEMs Litoreibacter janthinus DSM 26921: Folate Metabolism
Organism: Litoreibacter janthinus DSM 26921
15 reactions and 17 genes.
The model file names no subsystems; reactions are grouped by the subsystem or pathway that their identifiers have in BiGG, VMH, KEGG or MetaCyc, so a group may be only a fragment of its pathway.

1. Glycolaldehyde dehydrogenase, EC 1.2.1.21
   Glycolaldehyde + H2O + NAD+ -> Glycolate + 2 H+ + NADH  (cytosol)
   Genes: WP_090213026.1 or WP_090216206.1 or WP_090219457.1

2. 2-amino-4-hydroxy-6-hydroxymethyldihydropteridine diphosphokinase
   ATP + 2 Amino 4 hydroxy 6 hydroxymethyl 7 8 dihydropteridine -> AMP + H+ + 2 Amino 4 hydroxy 6 hydroxymethyl 7 8 dihydropteridine diphosphate  (cytosol)
   Genes: WP_090211082.1

3. Dihydropteroate synthase, EC 2.5.1.15
   4-Aminobenzoate + 2 Amino 4 hydroxy 6 hydroxymethyl 7 8 dihydropteridine diphosphate -> Dihydropteroate + Diphosphate  (cytosol)
   Genes: WP_090211082.1 or WP_090218089.1

4. Aminomethyltransferase, EC 2.1.2.10
   5-Formyltetrahydrofolate + H+ -> H2O + 5,10-Methenyltetrahydrofolate  (cytosol)
   Genes: WP_090214400.1 or WP_090215183.1 or WP_090216553.1

5. Methenyltetrahydrofolate cyclohydrolase, EC 3.5.4.9
   H2O + 5,10-Methenyltetrahydrofolate <-> 10-Formyltetrahydrofolate + H+  (cytosol)
   Genes: WP_090219205.1 or WP_090219208.1

6. Methylenetetrahydrofolate dehydrogenase (NADP), EC 1.5.1.5
   5,10-Methylenetetrahydrofolate + NADP+ <-> 5,10-Methenyltetrahydrofolate + NADPH  (cytosol)
   Genes: WP_090219205.1

7. Tetrahydrofolate aminomethyltransferase, EC 2.1.2.10
   H2O + 5,10-Methenyltetrahydrofolate -> 5-Formyltetrahydrofolate + H+  (cytosol)
   Genes: WP_090214545.1

8. 5 formethyltetrahydrofolate cyclo ligase, EC 6.3.3.2
   5-Formyltetrahydrofolate + ATP -> ADP + 5,10-Methenyltetrahydrofolate + Phosphate  (cytosol)
   Genes: WP_090215183.1

9. 5-Formyltetrahydrofolate, EC 2.1.2.5
   5-Formyltetrahydrofolate + L-Glutamate + H+ -> 5,6,7,8-Tetrahydrofolate + N-Formyl-L-glutamate  (cytosol)

10. Formate-tetrahydrofolate ligase, EC 6.3.4.3
   ATP + Formate + 5,6,7,8-Tetrahydrofolate -> 10-Formyltetrahydrofolate + ADP + Phosphate  (cytosol)
   Genes: WP_090219208.1

11. Glycine Cleavage System, EC 2.1.2.10
   Glycine + NAD+ + 5,6,7,8-Tetrahydrofolate -> CO2 + 5,10-Methylenetetrahydrofolate + NADH + Ammonium  (cytosol)
   Genes: WP_090213949.1 and WP_090213952.1 and WP_090216553.1 and WP_090219589.1

12. Methylenetetrahydrofolate dehydrogenase  NAD, EC 1.5.1.15
   5,10-Methylenetetrahydrofolate + NAD+ -> 5,10-Methenyltetrahydrofolate + NADH  (cytosol)
   Genes: WP_090211123.1

13. 5,10-methylenetetrahydrofolate reductase (NADH), EC 1.5.1.20
   2 H+ + 5,10-Methylenetetrahydrofolate + NADH -> 5-Methyltetrahydrofolate + NAD+  (cytosol)
   Genes: WP_090218886.1

14. 5,10-methylenetetrahydrofolate reductase (NADH), EC 1.5.1.20
   H+ + 5,10-Methylenetetrahydrofolate + NADH -> 5-Methyltetrahydrofolate + NAD+  (cytosol)
   Genes: WP_090218886.1

15. 5 10 methylenetetrahydrofolatereductase  NADPH, EC 1.5.1.20
   2 H+ + 5,10-Methylenetetrahydrofolate + NADPH -> 5-Methyltetrahydrofolate + NADP+  (cytosol)
   Genes: WP_090214862.1